Fatty acid biosynthesis in Paraburkholderia rhizosphaerae

Class: Lipid metabolism. Proteins placed by automatic annotation (unreviewed entries).

Member: enoyl-[acyl-carrier-protein] reductase (NADH) (EC 1.3.1.9). Genes: BX592_11512 (A0A4R8LLK3), BX592_108103 (A0A4R8LW01)
  a 2,3-saturated acyl-[ACP] + NAD(+) = a (2E)-enoyl-[ACP] + NADH + H(+) [RHEA:10240]
Member: beta-ketoacyl-[acyl-carrier-protein] synthase III (EC 2.3.1.180). Genes: fabH (BX592_112152, A0A4R8LNC6), fabH (BX592_10815, A0A4R8LSX9)
  malonyl-[ACP] + acetyl-CoA + H(+) = 3-oxobutanoyl-[ACP] + CO2 + CoA [RHEA:12080]
Member: 3-oxoacyl-[acyl-carrier-protein] reductase (EC 1.1.1.100). Genes: BX592_112150 (A0A4V3HEG4)
  a (3R)-hydroxyacyl-[ACP] + NADP(+) = a 3-oxoacyl-[ACP] + NADPH + H(+) [RHEA:17397]
Member: beta-ketoacyl-[acyl-carrier-protein] synthase I (EC 2.3.1.41); beta-ketoacyl-[acyl-carrier-protein] synthase II (EC 2.3.1.179). Genes: BX592_112148 (A0A4R8LNC8)
  a fatty acyl-[ACP] + malonyl-[ACP] + H(+) = a 3-oxoacyl-[ACP] + holo-[ACP] + CO2 [RHEA:22836]
  (9Z)-hexadecenoyl-[ACP] + malonyl-[ACP] + H(+) = 3-oxo-(11Z)-octadecenoyl-[ACP] + holo-[ACP] + CO2 [RHEA:55040]
Other members. Genes: acpP (BX592_112149, A0A4R8LNB4), acpP (BX592_11365, A0A4R8LPB8), acpP (BX592_10890, A0A4R8LT46), BX592_10960 (A0A4R8LUJ2)
